L-phenylalanine biosynthesis in Streptococcus sinensis

Class: Amino-acid biosynthesis. Proteins placed by automatic annotation (unreviewed entries).

Sub-pathway: phenylpyruvate from prephenate
Step 1 of 1: prephenate dehydratase (EC 4.2.1.51). Genes: pheA (SSIN_1593, A0A0A0DD89)
  prephenate + H(+) = 3-phenylpyruvate + CO2 + H2O [RHEA:21648]
